Organism: Kocuria marina subsp. indica. Proteins placed by automatic annotation (unreviewed entries).

Sub-pathway: 5-oxo-4,5-dihydro-2-furylacetate from catechol
Step 3 of 3: muconolactone Delta-isomerase (EC 5.3.3.4). Genes: SAMN06296028_102107 (A0A1X7CBE8)
  (S)-muconolactone = (4,5-dihydro-5-oxofuran-2-yl)-acetate [RHEA:12348]

Pathway: beta-ketoadipate pathway (aromatic compound metabolism) in Kocuria marina subsp. indica.
